Leukotriene B4 biosynthesis in Glossina morsitans morsitans

Class: Lipid metabolism. Proteins placed by automatic annotation (unreviewed entries).

Member: leukotriene-A4 hydrolase (EC 3.3.2.6). Genes: D3TRU2, GMOY003663 (A0A1B0FIM4)
  leukotriene A4 + H2O = leukotriene B4 [RHEA:22324]
